Protein glycosylation in Paxillus rubicundulus Ve08.2h10

Class: Protein modification. Proteins placed by automatic annotation (unreviewed entries).

Member: UDP-N-acetylglucosamine--dolichyl-phosphate N-acetylglucosaminephosphotransferase (EC 2.7.8.15). Genes: PAXRUDRAFT_391511 (A0A0D0E8X8)
  a di-trans,poly-cis-dolichyl phosphate + UDP-N-acetyl-alpha-D-glucosamine = an N-acetyl-alpha-D-glucosaminyl-diphospho-di-trans,poly-cis-dolichol + UMP [RHEA:13289]
Member: dolichyl-phosphate-mannose--protein mannosyltransferase (EC 2.4.1.109). Genes: PAXRUDRAFT_833882 (A0A0D0DFN0), PAXRUDRAFT_824135 (A0A0D0DUQ3)
  a di-trans,poly-cis-dolichyl beta-D-mannosyl phosphate + L-seryl-[protein] = 3-O-(alpha-D-mannosyl)-L-seryl-[protein] + a di-trans,poly-cis-dolichyl phosphate + H(+) [RHEA:17377]
  a di-trans,poly-cis-dolichyl beta-D-mannosyl phosphate + L-threonyl-[protein] = 3-O-(alpha-D-mannosyl)-L-threonyl-[protein] + a di-trans,poly-cis-dolichyl phosphate + H(+) [RHEA:53396]
Member: dolichyl-phosphate beta-D-mannosyltransferase (EC 2.4.1.83). Genes: PAXRUDRAFT_148613 (A0A0D0DKU4)
  a di-trans,poly-cis-dolichyl phosphate + GDP-alpha-D-mannose = a di-trans,poly-cis-dolichyl beta-D-mannosyl phosphate + GDP [RHEA:21184]
Member: dolichyl-diphosphooligosaccharide--protein glycotransferase (EC 2.4.99.18). Genes: PAXRUDRAFT_703676 (A0A0D0DML5)
  a di-trans,poly-cis-dolichyl diphosphooligosaccharide + L-asparaginyl-[protein] = N(4)-(oligosaccharide-(1->4)-N-acetyl-beta-D-glucosaminyl-(1->4)-N-acetyl-beta-D-glucosaminyl)-L-asparaginyl-[protein] + a di-trans,poly-cis-dolichyl diphosphate + H(+) [RHEA:22980]
Member: GDP-Man:Man2GlcNAc2-PP-dolichol alpha-1,6-mannosyltransferase (EC 2.4.1.257); GDP-Man:Man1GlcNAc2-PP-dolichol alpha-1,3-mannosyltransferase (EC 2.4.1.132). Genes: PAXRUDRAFT_832311 (A0A0D0D2H6)
  an alpha-D-Man-(1->3)-beta-D-Man-(1->4)-beta-D-GlcNAc-(1->4)-alpha-D-GlcNAc-diphospho-di-trans,poly-cis-dolichol + GDP-alpha-D-mannose = an alpha-D-Man-(1->3)-[alpha-D-Man-(1->6)]-beta-D-Man-(1->4)-beta-D-GlcNAc-(1->4)-alpha-D-GlcNAc-diphospho-di-trans,poly-cis-dolichol + GDP + H(+) [RHEA:29519]
  a beta-D-Man-(1->4)-beta-D-GlcNAc-(1->4)-alpha-D-GlcNAc-diphospho-di-trans,poly-cis-dolichol + GDP-alpha-D-mannose = an alpha-D-Man-(1->3)-beta-D-Man-(1->4)-beta-D-GlcNAc-(1->4)-alpha-D-GlcNAc-diphospho-di-trans,poly-cis-dolichol + GDP + H(+) [RHEA:29515]
Member: GDP-Man:Man3GlcNAc2-PP-dolichol alpha-1,2-mannosyltransferase (EC 2.4.1.131). Genes: PAXRUDRAFT_831941 (A0A0D0D9Z3)
  an alpha-D-Man-(1->3)-[alpha-D-Man-(1->6)]-beta-D-Man-(1->4)-beta-D-GlcNAc-(1->4)-alpha-D-GlcNAc-diphospho-di-trans,poly-cis-dolichol + 2 GDP-alpha-D-mannose = an alpha-D-Man-(1->2)-alpha-D-Man-(1->2)-alpha-D-Man-(1->3)-[alpha-D-Man-(1->6)]-beta-D-Man-(1->4)-beta-D-GlcNAc-(1->4)-alpha-D-GlcNAc-diphospho-di-trans,poly-cis-dolichol + 2 GDP + 2 H(+) [RHEA:29523]
Member: dolichyl-P-Man:Man5GlcNAc2-PP-dolichol alpha-1,3-mannosyltransferase (EC 2.4.1.258). Genes: PAXRUDRAFT_822046 (A0A0D0DX72)
  an alpha-D-Man-(1->2)-alpha-D-Man-(1->2)-alpha-D-Man-(1->3)-[alpha-D-Man-(1->6)]-beta-D-Man-(1->4)-beta-D-GlcNAc-(1->4)-alpha-D-GlcNAc-diphospho-di-trans,poly-cis-dolichol + a di-trans,poly-cis-dolichyl beta-D-mannosyl phosphate = an alpha-D-Man-(1->2)-alpha-D-Man-(1->2)-alpha-D-Man-(1->3)-[alpha-D-Man-(1->3)-alpha-D-Man-(1->6)]-beta-D-Man-(1->4)-beta-D-GlcNAc-(1->4)-alpha-D-GlcNAc-diphospho-di-trans,poly-cis-dolichol + a di-trans,poly-cis-dolichyl phosphate + H(+) [RHEA:29527]
Member: dolichyl-P-Man:Man7GlcNAc2-PP-dolichol alpha-1,6-mannosyltransferase (EC 2.4.1.260). Genes: PAXRUDRAFT_834139 (A0A0D0C8Y2)
  an alpha-D-Man-(1->2)-alpha-D-Man-(1->2)-alpha-D-Man-(1->3)-[alpha-D-Man-(1->2)-alpha-D-Man-(1->3)-alpha-D-Man-(1->6)]-beta-D-Man-(1->4)-beta-D-GlcNAc-(1->4)-alpha-D-GlcNAc-diphospho-di-trans,poly-cis-dolichol + a di-trans,poly-cis-dolichyl beta-D-mannosyl phosphate = an alpha-D-Man-(1->2)-alpha-D-Man-(1->2)-alpha-D-Man-(1->3)-[alpha-D-Man-(1->2)-alpha-D-Man-(1->3)-[alpha-D-Man-(1->6)]-alpha-D-Man-(1->6)]-beta-D-Man-(1->4)-beta-D-GlcNAc-(1->4)-alpha-D-GlcNAc-diphospho-di-trans,poly-cis-dolichol + a di-trans,poly-cis-dolichyl phosphate + H(+) [RHEA:29535]
Member: dolichyl-P-Glc:Glc1Man9GlcNAc2-PP-dolichol alpha-1,3-glucosyltransferase (EC 2.4.1.265). Genes: PAXRUDRAFT_822958 (A0A0D0E4G8)
  an alpha-D-Glc-(1->3)-alpha-D-Man-(1->2)-alpha-D-Man-(1->2)-alpha-D-Man-(1->3)-[alpha-D-Man-(1->2)-alpha-D-Man-(1->3)-[alpha-D-Man-(1->2)-alpha-D-Man-(1->6)]-alpha-D-Man-(1->6)]-beta-D-Man-(1->4)-beta-D-GlcNAc-(1->4)-alpha-D-GlcNAc-diphospho-di-trans,poly-cis-dolichol + a di-trans,poly-cis-dolichyl beta-D-glucosyl phosphate = an alpha-D-Glc-(1->3)-alpha-D-Glc-(1->3)-alpha-D-Man-(1->2)-alpha-D-Man-(1->2)-alpha-D-Man-(1->3)-[alpha-D-Man-(1->2)-alpha-D-Man-(1->3)-[alpha-D-Man-(1->2)-alpha-D-Man-(1->6)]-alpha-D-Man-(1->6)]-beta-D-Man-(1->4)-beta-D-GlcNAc-(1->4)-alpha-D-GlcNAc-diphospho-di-trans,poly-cis-dolichol + a di-trans,poly-cis-dolichyl phosphate + H(+) [RHEA:31307]
Member: dolichyl-phosphate-mannose--protein mannosyltransferase (EC 2.4.1.109). Genes: PAXRUDRAFT_828037 (A0A0D0DWU3)
  a di-trans,poly-cis-dolichyl beta-D-mannosyl phosphate + L-threonyl-[protein] = 3-O-(alpha-D-mannosyl)-L-threonyl-[protein] + a di-trans,poly-cis-dolichyl phosphate + H(+) [RHEA:53396]
  a di-trans,poly-cis-dolichyl beta-D-mannosyl phosphate + L-seryl-[protein] = 3-O-(alpha-D-mannosyl)-L-seryl-[protein] + a di-trans,poly-cis-dolichyl phosphate + H(+) [RHEA:17377]
Other members. Genes: PAXRUDRAFT_833566 (A0A0D0CBX0), PAXRUDRAFT_149365 (A0A0D0D4L9), PAXRUDRAFT_158278 (A0A0D0DGX1), PAXRUDRAFT_35418 (A0A0D0DJ72), PAXRUDRAFT_823708 (A0A0D0DJK1), PAXRUDRAFT_142472 (A0A0D0DQG0), PAXRUDRAFT_828294 (A0A0D0E1G9), PAXRUDRAFT_824496 (A0A0D0E7R0), PAXRUDRAFT_821993 (A0A0D0EA90), PAXRUDRAFT_821807 (A0A0D0EAI2), PAXRUDRAFT_131487 (A0A0D0ECP1)
